A KEGG organism pathway
Organism: Komagataeibacter sucrofermentans (Prokaryotes > Bacteria > Alphaproteobacteria > Komagataeibacter)
Projected from a reference pathway through KEGG orthologs, so not all of it need apply to this organism.

## Reaction sequence 1
(1) Pyruvate => (S)-2-Acetolactate. (S)-2-Acetolactate + CO2 <=> 2 Pyruvate (R00226, EC 2.2.1.6). Catalysed by acetolactate synthase I/II/III large subunit: alsS (ACM0P6_07840), ilvB (ACM0P6_09135); acetolactate synthase I/III small subunit: ilvN (ACM0P6_09130).
(2) (S)-2-Acetolactate <=> 3-Hydroxy-3-methyl-2-oxobutanoic acid (R05071, EC 1.1.1.86). Catalysed by ketol-acid reductoisomerase: ilvC (ACM0P6_09125).
(3) 3-Hydroxy-3-methyl-2-oxobutanoic acid <=> (R)-2,3-Dihydroxy-3-methylbutanoate. (R)-2,3-Dihydroxy-3-methylbutanoate + NADP+ <=> 3-Hydroxy-3-methyl-2-oxobutanoic acid + NADPH + H+ (R04440, EC 1.1.1.86). Catalysed by ketol-acid reductoisomerase: ilvC.
* Alternative to steps 2-3: (S)-2-Acetolactate => (R)-2,3-Dihydroxy-3-methylbutanoate. (R)-2,3-Dihydroxy-3-methylbutanoate + NADP+ <=> (S)-2-Acetolactate + NADPH + H+ (R04439, EC 1.1.1.86). Catalysed by ketol-acid reductoisomerase: ilvC.
(4) (R)-2,3-Dihydroxy-3-methylbutanoate => 3-Methyl-2-oxobutanoic acid. (R)-2,3-Dihydroxy-3-methylbutanoate <=> 3-Methyl-2-oxobutanoic acid + H2O (R04441, EC 4.2.1.9). Catalysed by dihydroxy-acid dehydratase: ilvD (ACM0P6_11135).
(5) 3-Methyl-2-oxobutanoic acid => L-Valine. L-Valine + 2-Oxoglutarate <=> 3-Methyl-2-oxobutanoic acid + L-Glutamate (R01214, EC 2.6.1.42). Catalysed by branched-chain amino acid aminotransferase: ACM0P6_09510, ACM0P6_10475.
(6) New starting compound: 2-Oxobutanoate => (S)-2-Aceto-2-hydroxybutanoate. Pyruvate + 2-Oxobutanoate <=> (S)-2-Aceto-2-hydroxybutanoate + CO2 (R08648, EC 2.2.1.6). Catalysed by acetolactate synthase I/II/III large subunit: alsS, ilvB; acetolactate synthase I/III small subunit: ilvN.
(7) (S)-2-Aceto-2-hydroxybutanoate <=> (R)-3-Hydroxy-3-methyl-2-oxopentanoate (R05069, EC 1.1.1.86). Catalysed by ketol-acid reductoisomerase: ilvC.
(8) (R)-3-Hydroxy-3-methyl-2-oxopentanoate <=> (R)-2,3-Dihydroxy-3-methylpentanoate. (R)-2,3-Dihydroxy-3-methylpentanoate + NADP+ <=> (R)-3-Hydroxy-3-methyl-2-oxopentanoate + NADPH + H+ (R05068, EC 1.1.1.86). Catalysed by ketol-acid reductoisomerase: ilvC.
(9) (R)-2,3-Dihydroxy-3-methylpentanoate => (S)-3-Methyl-2-oxopentanoic acid. (R)-2,3-Dihydroxy-3-methylpentanoate <=> (S)-3-Methyl-2-oxopentanoic acid + H2O (R05070, EC 4.2.1.9). Catalysed by dihydroxy-acid dehydratase: ilvD.
(10) (S)-3-Methyl-2-oxopentanoic acid => L-Isoleucine. L-Isoleucine + 2-Oxoglutarate <=> (S)-3-Methyl-2-oxopentanoic acid + L-Glutamate (R02199, EC 2.6.1.42). Catalysed by branched-chain amino acid aminotransferase: ACM0P6_09510, ACM0P6_10475.

## Reaction sequence 2
(1) 3-Methyl-2-oxobutanoic acid + Acetyl-CoA => alpha-Isopropylmalate. alpha-Isopropylmalate + CoA <=> Acetyl-CoA + 3-Methyl-2-oxobutanoic acid + H2O (R01213, EC 2.3.3.13). Catalysed by 2-isopropylmalate synthase: ACM0P6_11875.
(2) alpha-Isopropylmalate <=> (2R,3S)-3-Isopropylmalate. alpha-Isopropylmalate <=> 2-Isopropylmaleate + H2O (R03968, EC 4.2.1.33). Catalysed by 3-isopropylmalate/(R)-2-methylmalate dehydratase large subunit: leuC (ACM0P6_05455); 3-isopropylmalate/(R)-2-methylmalate dehydratase small subunit: leuD (ACM0P6_05450). Then: (2R,3S)-3-Isopropylmalate <=> 2-Isopropylmaleate + H2O (R04001, EC 4.2.1.33). Catalysed by 3-isopropylmalate/(R)-2-methylmalate dehydratase large subunit: leuC; 3-isopropylmalate/(R)-2-methylmalate dehydratase small subunit: leuD.
(3) (2R,3S)-3-Isopropylmalate => 4-Methyl-2-oxopentanoate. (2R,3S)-3-Isopropylmalate + NAD+ <=> (2S)-2-Isopropyl-3-oxosuccinate + NADH + H+ (R04426, EC 1.1.1.85). Catalysed by 3-isopropylmalate dehydrogenase: leuB (ACM0P6_05445). Then: 4-Methyl-2-oxopentanoate + CO2 <=> (2S)-2-Isopropyl-3-oxosuccinate (R01652). Non-enzymatic.

## Reaction sequence 3 (genes listed for only part of it)
(1) Pyruvate => (R)-2-Methylmalate. Reaction R07399. No gene is listed for this step.
(2) (R)-2-Methylmalate => 2-Methylmaleate. (R)-2-Methylmalate <=> 2-Methylmaleate + H2O (R03896, EC 4.2.1.35). Catalysed by 3-isopropylmalate/(R)-2-methylmalate dehydratase large subunit: leuC; 3-isopropylmalate/(R)-2-methylmalate dehydratase small subunit: leuD.
(3) 2-Methylmaleate => D-erythro-3-Methylmalate. 2-Methylmaleate + H2O <=> D-erythro-3-Methylmalate (R03898, EC 4.2.1.35). Catalysed by 3-isopropylmalate/(R)-2-methylmalate dehydratase large subunit: leuC; 3-isopropylmalate/(R)-2-methylmalate dehydratase small subunit: leuD.
(4) D-erythro-3-Methylmalate => 2-Oxobutanoate. 2-Oxobutanoate + CO2 + NADH + H+ <=> D-erythro-3-Methylmalate + NAD+ (R00994, EC 1.1.1.85). Catalysed by 3-isopropylmalate dehydrogenase: leuB.

## Further reactions
* L-Threonine => 2-Oxobutanoate. L-Threonine <=> 2-Oxobutanoate + Ammonia (R00996, EC 4.3.1.19). Catalysed by threonine dehydratase: ACM0P6_05890.
* L-Leucine <=> 4-Methyl-2-oxopentanoate. L-Leucine + 2-Oxoglutarate <=> 4-Methyl-2-oxopentanoate + L-Glutamate (R01090, EC 2.6.1.42). Catalysed by branched-chain amino acid aminotransferase: ACM0P6_09510, ACM0P6_10475.

This pathway is Valine, leucine and isoleucine biosynthesis - Komagataeibacter sucrofermentans.
KEGG pathway ksu00290
Class: Metabolism > Amino acid metabolism

## Modules complete in this genome
* Valine/isoleucine biosynthesis, pyruvate => valine / 2-oxobutanoate => isoleucine (M00019)
* Isoleucine biosynthesis, threonine => 2-oxobutanoate => isoleucine (M00570)
* Leucine biosynthesis, 2-oxoisovalerate => 2-oxoisocaproate (M00432)
